Heme biosynthesis in Solidesulfovibrio magneticus RS-1

Genome GCF_000010665.1 (Thermodesulfobacteriota); 10 of 14 orthologous groups present.

- GlnS, Glutamyl-tRNA synthetase (COG0008; EC 6.1.1.17): DMR_RS11535 (WP_015861086.1, 278 aa), DMR_RS18745 (WP_015862612.1, 464 aa), DMR_RS20995 (WP_015863059.1, 567 aa)
  tRNA(Glu) + L-glutamate + ATP = L-glutamyl-tRNA(Glu) + AMP + diphosphate
- HemA, Glutamyl-tRNA reductase (COG0373; EC 1.2.1.70): DMR_RS07640 (WP_015860336.1, 453 aa)
  (S)-4-amino-5-oxopentanoate + tRNA(Glu) + NADP(+) = L-glutamyl-tRNA(Glu) + NADPH + H(+)
- HemL, Glutamate-1-semialdehyde aminotransferase (COG0001; EC 5.4.3.8): DMR_RS00915 (WP_012749803.1, 421 aa)
  (S)-4-amino-5-oxopentanoate = 5-aminolevulinate
- HemB, Delta-aminolevulinic acid dehydratase (porphobilinogen synthase) (COG0113; EC 4.2.1.24): DMR_RS02060 (WP_012750020.1, 327 aa)
  2 5-aminolevulinate = porphobilinogen + 2 H2O + H(+)
- HemC, Porphobilinogen deaminase (COG0181; EC 2.5.1.61): DMR_RS03910 (WP_012750374.1, 311 aa)
  4 porphobilinogen + H2O = hydroxymethylbilane + 4 NH4(+)
- HemD, Uroporphyrinogen-III synthase (COG1587; EC 4.2.1.75): DMR_RS20780 (WP_043601296.1, 504 aa)
  hydroxymethylbilane = uroporphyrinogen III + H2O
- HemN, Coproporphyrinogen III oxidase, SAM-dependent (COG0635; EC 1.3.98.3): DMR_RS08525 (WP_015860502.1, 375 aa)
  coproporphyrinogen III + 2 S-adenosyl-L-methionine = protoporphyrinogen IX + 2 5'-deoxyadenosine + 2 L-methionine + 2 CO2
- FldA, Protoporphyrinogen IX dehydrogenase (menaquionone) (COG0716; EC 1.3.5.3): DMR_RS01570 (WP_012749925.1, 147 aa)
  protoporphyrinogen IX + 3 a quinone = protoporphyrin IX + 3 a quinol
- HemY, Protoporphyrinogen IX oxidase (COG1232; EC 1.3.3.4): DMR_RS01275 (WP_012749869.1, 797 aa), DMR_RS05290 (WP_015859876.1, 459 aa)
  protoporphyrinogen IX + 3 O2 = protoporphyrin IX + 3 H2O2
- CysG2, Siroheme synthase (precorrin-2 oxidase/ferrochelatase domain) (COG1648; EC 1.3.1.76): DMR_RS07650 (WP_015860338.1, 229 aa)
  precorrin-2 + NAD(+) = sirohydrochlorin + NADH + 2 H(+)
Not found in this genome: HemE (COG0407), HemF (COG0408), HemJ (COG1981), HemH (COG0276)
